Pyrimidine biosynthesis in Latilactobacillus sakei CBA3614

Genome GCF_009676365.1 (Bacilli); 8 of 10 orthologous groups present.

- PyrB, Asparta (COG0540; Hte carbamoyltransferase, catalytic subunit): GJ664_RS08750 (WP_061827000.1, 305 aa)
- AllB, Dihydroorotase (COG0044; EC 3.5.2.3): GJ664_RS08755 (WP_016265110.1, 429 aa)
  (S)-dihydroorotate + H2O = N-carbamoyl-L-aspartate + H(+)
- PyrD, Dihydroorotate dehydrogenase (COG0167; EC 1.3.5.2): GJ664_RS06210 (WP_016264698.1, 313 aa), GJ664_RS08775 (WP_076647589.1, 307 aa)
  (S)-dihydroorotate + a quinone = orotate + a quinol
- PyrE, Orotate phosphoribosyltransferase (COG0461; EC 2.4.2.10): GJ664_RS08785 (WP_035145790.1, 212 aa)
  orotidine 5'-phosphate + diphosphate = orotate + 5-phospho-alpha-D-ribose 1-diphosphate
- PyrF, Orotidine-5'-phosphate decarboxylase (COG0284; EC 4.1.1.23): GJ664_RS08780 (WP_076647586.1, 239 aa)
  orotidine 5'-phosphate + H(+) = UMP + CO2
- Adk, Adenylate kinase (COG0563; EC 2.7.4.3): GJ664_RS02985 (WP_025015993.1, 218 aa)
  AMP + ATP = 2 ADP
- PyrH, Uridylate kinase (COG0528; EC 2.7.4.22): GJ664_RS00575 (WP_011374960.1, 241 aa)
  UMP + ATP = UDP + ADP
- PyrG, CTP synthase (UTP-ammonia lyase) (COG0504; EC 6.3.4.2): GJ664_RS02435 (WP_011375321.1, 530 aa)
  UTP + L-glutamine + ATP + H2O = CTP + L-glutamate + ADP + phosphate + 2 H(+)
Not found in this genome: PyrC (COG0418), Ndk (COG0105)
